Organism: Plasmodium cynomolgi strain B. Proteins placed by automatic annotation (unreviewed entries).

Sub-pathway: nicotinate D-ribonucleotide from nicotinate
Step 1 of 1: nicotinate phosphoribosyltransferase (EC 6.3.4.21). Genes: PCYB_112890 (K6UKZ6)
  5-phospho-alpha-D-ribose 1-diphosphate + nicotinate + ATP + H2O = nicotinate beta-D-ribonucleotide + ADP + phosphate + diphosphate [RHEA:36163]

Not placed at a step:
Other members. Genes: PCYB_073430 (K6UD21), PCYB_123500 (K6UW00)

Pathway: NAD(+) biosynthesis (cofactor biosynthesis) in Plasmodium cynomolgi strain B.
